Multi-process regulation > calcium-dependent signalling > SnRK2-interacting calcium sensor activities > SRC1-clade calcium sensor
Oryza sativa Kitaake, MapMan bin assignment (PLAZA 5.0)

Identifier: 27.7.3.3
Parent bin: Multi-process regulation > calcium-dependent signalling > SnRK2-interacting calcium sensor activities

Genes assigned to this bin (7):
- OsKitaake09g143900
- OsKitaake09g143000
- OsKitaake09g143700
- OsKitaake09g143200
- OsKitaake09g143500
- OsKitaake03g214300
- OsKitaake08g203200
